Predicted complex ADNP-ZNF581-ZNF644
Organism: Homo sapiens
Complex Portal accession: CPX-22073

Components:
- ADNP (Activity-dependent neuroprotector homeobox protein, UniProt Q9H2P0)
- ZNF644 (Zinc finger protein 644, UniProt Q9H582)
- ZNF581 (Zinc finger protein 581, UniProt Q9P0T4)

hu.MAP: huMAP3_09046.1
Evidence: machine learning method evidence used in automatic assertion (ECO:0008004)